XMP biosynthesis via de novo pathway in Beggiatoa leptomitoformis

Class: Purine metabolism. Proteins placed by automatic annotation (unreviewed entries).

Sub-pathway: XMP from IMP
Step 1 of 1: IMP dehydrogenase (EC 1.1.1.205). Genes: guaB (BLE401_15685, A0A2N9YHM3)
  IMP + NAD(+) + H2O = XMP + NADH + H(+) [RHEA:11708]
